L-methionine biosynthesis via de novo pathway in Fodinibius salipaludis

Class: Amino-acid biosynthesis. Proteins placed by automatic annotation (unreviewed entries).

Sub-pathway: L-homocysteine from O-succinyl-L-homoserine
Step 1 of 1. Genes: metZ (CK503_11050, A0A2A2G944)
  O-succinyl-L-homoserine + hydrogen sulfide = L-homocysteine + succinate [RHEA:27826]

Sub-pathway: L-homoserine from L-aspartate
Step 1 of 3: aspartate kinase (EC 2.7.2.4). Genes: CK503_14000 (A0A2A2G7B3)
  L-aspartate + ATP = 4-phospho-L-aspartate + ADP [RHEA:23776]
Step 1 of 3: aspartate kinase (EC 2.7.2.4); homoserine dehydrogenase (EC 1.1.1.3). Genes: CK503_10515 (A0A2A2G7I7), CK503_06760 (A0A2A2GCI1)
  L-aspartate + ATP = 4-phospho-L-aspartate + ADP [RHEA:23776]
  L-homoserine + NAD(+) = L-aspartate 4-semialdehyde + NADH + H(+) [RHEA:15757]
  L-homoserine + NADP(+) = L-aspartate 4-semialdehyde + NADPH + H(+) [RHEA:15761]

Sub-pathway: L-methionine from L-homocysteine (MetE route)
Step 1 of 1: 5-methyltetrahydropteroyltriglutamate--homocysteine S-methyltransferase (EC 2.1.1.14). Genes: metE (CK503_08270, A0A2A2GBH7)
  5-methyltetrahydropteroyltri-L-glutamate + L-homocysteine = tetrahydropteroyltri-L-glutamate + L-methionine [RHEA:21196]

Sub-pathway: L-methionine from L-homocysteine (MetH route)
Step 1 of 1: methionine synthase (EC 2.1.1.13). Genes: CK503_07865 (A0A2A2GAC9)
  (6S)-5-methyl-5,6,7,8-tetrahydrofolate + L-homocysteine = (6S)-5,6,7,8-tetrahydrofolate + L-methionine [RHEA:11172]

Sub-pathway: O-acetyl-L-homoserine from L-homoserine
Step 1 of 1: homoserine O-acetyltransferase (EC 2.3.1.31). Genes: metX (CK503_06755, A0A2A2GA83)
  L-homoserine + acetyl-CoA = O-acetyl-L-homoserine + CoA [RHEA:13701]

Not placed at a step:
Other members. Genes: lysA (CK503_12890, A0A2A2G913)
